# Peptidoglycan biosynthesis - Microcella humidisoli
KEGG pathway mhum00550
Organism: Microcella humidisoli (Prokaryotes > Bacteria > Actinomycetota > Microcella)
Genes are placed on KEGG's reference pathway by orthology. The organism may not use every step.
Class: Metabolism > Glycan biosynthesis and metabolism

Peptidoglycan is a macromolecule made of long aminosugar strands cross-linked by short peptides. It forms the cell wall in bacteria surrounding the cytoplasmic membrane. The glycan strands are typically comprised of repeating N-acetylglucosamine (GlcNAc) and N-acetylmuramic acid (MurNAc) disaccharides. Each MurNAc is linked to a peptide of three to five amino acid residues. Disaccharide subunits are first assembled on the cytoplasmic side of the bacterial membrane on a polyisoprenoid anchor (lipid I and II). Polymerization of disaccharide subunits by transglycosylases and cross-linking of glycan strands by transpeptidases occur on the other side of the membrane. Bacterial cell wall biosynthesis inhibitors form a major class of antibiotics.

Reactions:
- UDP-N-acetyl-alpha-D-glucosamine => UDP-N-acetyl-3-(1-carboxyvinyl)-D-glucosamine. Phosphoenolpyruvate + UDP-N-acetyl-alpha-D-glucosamine <=> UDP-N-acetyl-3-(1-carboxyvinyl)-D-glucosamine + Orthophosphate (R00660, EC 2.5.1.7). Catalysed by UDP-N-acetylglucosamine 1-carboxyvinyltransferase: murA (NNL39_01620).
- UDP-N-acetyl-3-(1-carboxyvinyl)-D-glucosamine => UDP-N-acetylmuramate. UDP-N-acetylmuramate + NAD+ <=> UDP-N-acetyl-3-(1-carboxyvinyl)-D-glucosamine + NADH + H+ (R03191, EC 1.3.1.98). Catalysed by UDP-N-acetylmuramate dehydrogenase: NNL39_03690.
- UDP-N-acetylmuramate => UDP-N-acetylmuramoyl-L-alanine. ATP + UDP-N-acetylmuramate + L-Alanine <=> ADP + Orthophosphate + UDP-N-acetylmuramoyl-L-alanine (R03193, EC 6.3.2.8). Catalysed by UDP-N-acetylmuramate--alanine ligase: murC (NNL39_11145).
- UDP-N-acetylmuramoyl-L-alanine => UDP-N-acetylmuramoyl-L-alanyl-D-glutamate. ATP + UDP-N-acetylmuramoyl-L-alanine + D-Glutamate <=> ADP + Orthophosphate + UDP-N-acetylmuramoyl-L-alanyl-D-glutamate (R02783, EC 6.3.2.9). Catalysed by UDP-N-acetylmuramoylalanine--D-glutamate ligase: murD (NNL39_11130).
- UDP-N-acetylmuramoyl-L-alanyl-gamma-D-glutamyl-L-lysine + D-Alanyl-D-alanine => UDPMurNAc(oyl-L-Ala-D-gamma-Glu-L-Lys-D-Ala-D-Ala). ATP + UDP-N-acetylmuramoyl-L-alanyl-gamma-D-glutamyl-L-lysine + D-Alanyl-D-alanine <=> ADP + Orthophosphate + UDPMurNAc(oyl-L-Ala-D-gamma-Glu-L-Lys-D-Ala-D-Ala) (R04573, EC 6.3.2.10). Catalysed by UDP-N-acetylmuramoyl-tripeptide--D-alanyl-D-alanine ligase: NNL39_01600.
- UDPMurNAc(oyl-L-Ala-D-gamma-Glu-L-Lys-D-Ala-D-Ala) + di-trans,poly-cis-Undecaprenyl phosphate => MurAc(oyl-L-Ala-D-gamma-Glu-L-Lys-D-Ala-D-Ala)-diphospho-undecaprenol. UDPMurNAc(oyl-L-Ala-D-gamma-Glu-L-Lys-D-Ala-D-Ala) + di-trans,poly-cis-Undecaprenyl phosphate <=> UMP + MurAc(oyl-L-Ala-D-gamma-Glu-L-Lys-D-Ala-D-Ala)-diphospho-undecaprenol (R05629, EC 2.7.8.13). Catalysed by phospho-N-acetylmuramoyl-pentapeptide-transferase: mraY (NNL39_11125).
- MurAc(oyl-L-Ala-D-gamma-Glu-L-Lys-D-Ala-D-Ala)-diphospho-undecaprenol => Undecaprenyl-diphospho-N-acetylmuramoyl-(N-acetylglucosamine)-L-alanyl-gamma-D-glutamyl-L-lysyl-D-alanyl-D-alanine. MurAc(oyl-L-Ala-D-gamma-Glu-L-Lys-D-Ala-D-Ala)-diphospho-undecaprenol + UDP-N-acetyl-alpha-D-glucosamine <=> Undecaprenyl-diphospho-N-acetylmuramoyl-(N-acetylglucosamine)-L-alanyl-gamma-D-glutamyl-L-lysyl-D-alanyl-D-alanine + UDP (R05662, EC 2.4.1.227). Catalysed by UDP-N-acetylglucosamine--N-acetylmuramyl-(pentapeptide) pyrophosphoryl-undecaprenol N-acetylglucosamine transferase: murG (NNL39_11140).
- Undecaprenyl-diphospho-N-acetylmuramoyl-(N-acetylglucosamine)-L-alanyl-gamma-D-glutamyl-L-lysyl-D-alanyl-D-alanine => Undecaprenyl-diphospho-N-acetylmuramoyl-(N-acetylglucosamine)-L-alanyl-D-isoglutaminyl-L-lysyl-D-alanyl-D-alanine. ATP + Undecaprenyl-diphospho-N-acetylmuramoyl-(N-acetylglucosamine)-L-alanyl-gamma-D-glutamyl-L-lysyl-D-alanyl-D-alanine + Ammonia <=> ADP + Orthophosphate + Undecaprenyl-diphospho-N-acetylmuramoyl-(N-acetylglucosamine)-L-alanyl-D-isoglutaminyl-L-lysyl-D-alanyl-D-alanine (R05030, EC 6.3.5.13). Catalysed by lipid II isoglutaminyl synthase (glutamine-hydrolysing): NNL39_12320.
- UDP-N-acetylmuramoyl-L-alanyl-D-glutamate => UDP-N-acetylmuramoyl-L-alanyl-gamma-D-glutamyl-meso-2,6-diaminopimelate. ATP + UDP-N-acetylmuramoyl-L-alanyl-D-glutamate + meso-2,6-Diaminoheptanedioate <=> ADP + Orthophosphate + UDP-N-acetylmuramoyl-L-alanyl-gamma-D-glutamyl-meso-2,6-diaminopimelate (R02788, EC 6.3.2.13). Catalysed by UDP-N-acetylmuramoyl-L-alanyl-D-glutamate--2,6-diaminopimelate ligase: NNL39_11115.
- UDP-N-acetylmuramoyl-L-alanyl-gamma-D-glutamyl-meso-2,6-diaminopimelate + D-Alanyl-D-alanine => UDP-N-acetylmuramoyl-L-alanyl-D-glutamyl-6-carboxy-L-lysyl-D-alanyl-D-alanine. ATP + UDP-N-acetylmuramoyl-L-alanyl-gamma-D-glutamyl-meso-2,6-diaminopimelate + D-Alanyl-D-alanine <=> ADP + Orthophosphate + UDP-N-acetylmuramoyl-L-alanyl-D-glutamyl-6-carboxy-L-lysyl-D-alanyl-D-alanine (R04617, EC 6.3.2.10). Catalysed by UDP-N-acetylmuramoyl-tripeptide--D-alanyl-D-alanine ligase: NNL39_01600.
- UDP-N-acetylmuramoyl-L-alanyl-D-glutamyl-6-carboxy-L-lysyl-D-alanyl-D-alanine + di-trans,poly-cis-Undecaprenyl phosphate => Undecaprenyl-diphospho-N-acetylmuramoyl-L-alanyl-D-glutamyl-meso-2,6-diaminopimeloyl-D-alanyl-D-alanine. UDP-N-acetylmuramoyl-L-alanyl-D-glutamyl-6-carboxy-L-lysyl-D-alanyl-D-alanine + di-trans,poly-cis-Undecaprenyl phosphate <=> UMP + Undecaprenyl-diphospho-N-acetylmuramoyl-L-alanyl-D-glutamyl-meso-2,6-diaminopimeloyl-D-alanyl-D-alanine (R05630, EC 2.7.8.13). Catalysed by phospho-N-acetylmuramoyl-pentapeptide-transferase: mraY.
- Undecaprenyl-diphospho-N-acetylmuramoyl-L-alanyl-D-glutamyl-meso-2,6-diaminopimeloyl-D-alanyl-D-alanine => Undecaprenyl-diphospho-N-acetylmuramoyl-(N-acetylglucosamine)-L-alanyl-D-glutamyl-meso-2,6-diaminopimeloyl-D-alanyl-D-alanine. Undecaprenyl-diphospho-N-acetylmuramoyl-L-alanyl-D-glutamyl-meso-2,6-diaminopimeloyl-D-alanyl-D-alanine + UDP-N-acetyl-alpha-D-glucosamine <=> Undecaprenyl-diphospho-N-acetylmuramoyl-(N-acetylglucosamine)-L-alanyl-D-glutamyl-meso-2,6-diaminopimeloyl-D-alanyl-D-alanine + UDP (R05032, EC 2.4.1.227). Catalysed by UDP-N-acetylglucosamine--N-acetylmuramyl-(pentapeptide) pyrophosphoryl-undecaprenol N-acetylglucosamine transferase: murG.
- UDP-N-acetyl-3-(1-carboxyvinyl)-D-glucosamine => UDP-N-acetylmuramate. UDP-N-acetylmuramate + NADP+ <=> UDP-N-acetyl-3-(1-carboxyvinyl)-D-glucosamine + NADPH + H+ (R03192, EC 1.3.1.98). Catalysed by UDP-N-acetylmuramate dehydrogenase: NNL39_03690.
- D-Alanine <=> D-Alanyl-D-alanine. ATP + 2 D-Alanine <=> ADP + Orthophosphate + D-Alanyl-D-alanine (R01150, EC 6.3.2.4). Catalysed by D-alanine-D-alanine ligase: NNL39_01595, NNL39_05110.
- trans,trans-Farnesyl diphosphate => di-trans,poly-cis-Undecaprenyl diphosphate. trans,trans-Farnesyl diphosphate + 8 Isopentenyl diphosphate <=> di-trans,poly-cis-Undecaprenyl diphosphate + 8 Diphosphate (R06447, EC 2.5.1.31). Catalysed by undecaprenyl diphosphate synthase: NNL39_12660.
- di-trans,poly-cis-Undecaprenyl diphosphate => di-trans,poly-cis-Undecaprenyl phosphate. di-trans,poly-cis-Undecaprenyl diphosphate + H2O <=> di-trans,poly-cis-Undecaprenyl phosphate + Orthophosphate (R05627, EC 3.6.1.27). Catalysed by undecaprenyl-diphosphatase: NNL39_11425.

Other genes on the map:
- NNL39_11110: penicillin-binding protein 2 [K03587; EC 3.4.16.4]
- NNL39_05280: penicillin-binding protein 2 [K05364]
- NNL39_09405: hypothetical protein [K07258; EC 3.4.16.4]
- NNL39_11515: D-alanyl-D-alanine carboxypeptidase [K07258; EC 3.4.16.4]
- dacB (NNL39_02975): D-alanyl-D-alanine carboxypeptidase/D-alanyl-D-alanine-endopeptidase [K07259; EC 3.4.16.4, 3.4.21.-]
- NNL39_06055: M15 family metallopeptidase [K07260; EC 3.4.17.14]

Compounds on the reference map, across all species:
UDP-N-acetyl-alpha-D-glucosamine; D-Alanine; trans,trans-Farnesyl diphosphate; UDP-N-acetylmuramoyl-L-alanyl-D-glutamate; D-Alanyl-D-alanine; UDP-N-acetylmuramate; UDP-N-acetylmuramoyl-L-alanine; di-trans,poly-cis-Undecaprenyl diphosphate; UDP-N-acetyl-3-(1-carboxyvinyl)-D-glucosamine; UDPMurNAc(oyl-L-Ala-D-gamma-Glu-L-Lys-D-Ala-D-Ala); MurAc(oyl-L-Ala-D-gamma-Glu-L-Lys-D-Ala-D-Ala)-diphospho-undecaprenol; UDP-N-acetylmuramoyl-L-alanyl-gamma-D-glutamyl-meso-2,6-diaminopimelate; UDP-N-acetylmuramoyl-L-alanyl-D-glutamyl-6-carboxy-L-lysyl-D-alanyl-D-alanine; UDP-N-acetylmuramoyl-L-alanyl-gamma-D-glutamyl-L-lysine; Undecaprenyl-diphospho-N-acetylmuramoyl-(N-acetylglucosamine)-L-alanyl-gamma-D-glutamyl-L-lysyl-D-alanyl-D-alanine; Undecaprenyl-diphospho-N-acetylmuramoyl-(N-acetylglucosamine)-L-alanyl-D-isoglutaminyl-L-lysyl-D-alanyl-D-alanine; Undecaprenyl-diphospho-N-acetylmuramoyl-(N-acetylglucosamine)-L-alanyl-D-isoglutaminyl-L-lysyl-(glycyl)5-D-alanyl-D-alanine; Crosslinked peptidoglycan; Undecaprenyl-diphospho-N-acetylmuramoyl-L-alanyl-D-glutamyl-meso-2,6-diaminopimeloyl-D-alanyl-D-alanine; Undecaprenyl-diphospho-N-acetylmuramoyl-(N-acetylglucosamine)-L-alanyl-D-glutamyl-meso-2,6-diaminopimeloyl-D-alanyl-D-alanine; Undecaprenyl-diphospho-N-acetylmuramoyl-(N-acetylglucosamine)-L-alanyl-D-isoglutaminyl-L-lysyl-(glycyl)-D-alanyl-D-alanine; Undecaprenyl-diphospho-N-acetylmuramoyl-(N-acetylglucosamine)-L-alanyl-D-isoglutaminyl-L-lysyl-(glycyl)3-D-alanyl-D-alanine; Undecaprenyl-diphospho-N-acetylmuramoyl-(N-acetylglucosamine)-L-alanyl-gamma-D-glutamyl-L-lysyl-(L-alanyl-L-alanyl)-D-alanyl-D-alanine; Undecaprenyl-diphospho-N-acetylmuramoyl-(N-acetylglucosamine)-L-alanyl-gamma-D-glutamyl-L-lysyl-(L-alanyl)-D-alanyl-D-alanine; di-trans,poly-cis-Undecaprenyl phosphate; di-trans,poly-cis-Undecaprenol; UDP-N-acetyl-alpha-D-muramoyl-L-alanyl-L-glutamate

Related pathways:
- D-Amino acid metabolism; Amino sugar and nucleotide sugar metabolism; Terpenoid backbone biosynthesis
